Organism: Arachis ipaensis
Source: PlantRegMap (part 2 of 2)
Method: promoter scan with the factor's binding motif, no further support

Genes with the motif in their promoter, continued:
Araip.I0ZS0, Araip.I13PT, Araip.I19HU, Araip.I1LYJ, Araip.I2GNL, Araip.I2QM4, Araip.I2SLZ, Araip.I34RY, Araip.I3LVN, Araip.I3VJG, Araip.I482V, Araip.I4WDG, Araip.I52E7, Araip.I5IQS, Araip.I5LSS, Araip.I5NUF, Araip.I5Q0C, Araip.I5RYI, Araip.I62VJ, Araip.I63B3, Araip.I73VG, Araip.I78A9, Araip.I79PD, Araip.I79XP, Araip.I7KG4,
Araip.I7LMT, Araip.I8KEW, Araip.I98ZE, Araip.I9LCR, Araip.I9LQT, Araip.I9TR1, Araip.IA188, Araip.IA58A, Araip.IAA78, Araip.IB6EY, Araip.IBP1X, Araip.IBV65, Araip.ID57Z, Araip.ID7EL, Araip.IDH2T, Araip.IDV7Z, Araip.IE287, Araip.IH9DT, Araip.IHM6Q, Araip.II6PL, Araip.IJ253, Araip.IJL9S, Araip.IJN9D, Araip.IJP4H, Araip.IK0A3,
Araip.IL1I1, Araip.IL35N, Araip.ILI3K, Araip.IN008, Araip.IN8ZX, Araip.IN9HY, Araip.IND4M, Araip.IP41M, Araip.IP703, Araip.IP80G, Araip.IQ260, Araip.IQB8N, Araip.IQV0U, Araip.IR09T, Araip.IR1I9, Araip.ITF7X, Araip.IU7TG, Araip.IW8KV, Araip.IW9U0, Araip.IWB42, Araip.IX726, Araip.IXR4X, Araip.IZH0X, Araip.J01VA, Araip.J0ASE,
Araip.J0PRM, Araip.J0YZM, Araip.J0Z53, Araip.J1S7B, Araip.J20VF, Araip.J2KZ8, Araip.J2LHI, Araip.J41VC, Araip.J49D8, Araip.J4GGV, Araip.J5JXX, Araip.J5L26, Araip.J6LWE, Araip.J6YBR, Araip.J6Z9J, Araip.J79NL, Araip.J7EFH, Araip.J87L2, Araip.J8JRL, Araip.J8KA7, Araip.J93UG, Araip.J9Q5A, Araip.J9UJ5, Araip.JA2G4, Araip.JA3Y5,
Araip.JAP1G, Araip.JB2V9, Araip.JB4MA, Araip.JB4W9, Araip.JBH22, Araip.JBQ86, Araip.JC1WY, Araip.JCX8D, Araip.JD3QC, Araip.JD5VD, Araip.JE2T8, Araip.JEG1M, Araip.JEH3U, Araip.JEL3V, Araip.JF41K, Araip.JF7QM, Araip.JFJ1E, Araip.JFP77, Araip.JG5RP, Araip.JG6CB, Araip.JGS8U, Araip.JH4MY, Araip.JI3BD, Araip.JI7QB, Araip.JIJ0Q,
Araip.JK1S0, Araip.JK2QJ, Araip.JK8W3, Araip.JKN6K, Araip.JL074, Araip.JL870, Araip.JLZ8T, Araip.JNR6T, Araip.JP75C, Araip.JPM6V, Araip.JPT6Z, Araip.JQ179, Araip.JQ1G2, Araip.JQ4PF, Araip.JR3QJ, Araip.JRR2K, Araip.JS0XW, Araip.JS56P, Araip.JSB88, Araip.JSE66, Araip.JT7PK, Araip.JTP9Z, Araip.JU0CQ, Araip.JU3GD, Araip.JV4PG,
Araip.JX1DN, Araip.JXH27, Araip.JXK8Q, Araip.JY5KL, Araip.JY62W, Araip.JY9EE, Araip.JZ2MI, Araip.JZ9RN, Araip.K02G8, Araip.K0390, Araip.K0CYD, Araip.K0HCY, Araip.K0ZCI, Araip.K116B, Araip.K12W7, Araip.K19Y9, Araip.K1FJE, Araip.K2FBC, Araip.K2GUG, Araip.K301G, Araip.K30XV, Araip.K385M, Araip.K3CK6, Araip.K3YGW, Araip.K4C6Z,
Araip.K4IN7, Araip.K4P5V, Araip.K4TAP, Araip.K4U19, Araip.K50GS, Araip.K55I7, Araip.K5C49, Araip.K5YIZ, Araip.K5YKI, Araip.K622H, Araip.K67WD, Araip.K6C8R, Araip.K6NLX, Araip.K6QDQ, Araip.K6R63, Araip.K6RXL, Araip.K6U61, Araip.K76YL, Araip.K78HF, Araip.K7V9T, Araip.K84PV, Araip.K8QCF, Araip.K8VA4, Araip.K9E65, Araip.K9N1H,
Araip.K9PWP, Araip.K9XBM, Araip.K9XF4, Araip.KB117, Araip.KD41Z, Araip.KET4P, Araip.KEZ9T, Araip.KF3PU, Araip.KIF1R, Araip.KJX0A, Araip.KKI42, Araip.KKW73, Araip.KKX35, Araip.KL8C5, Araip.KLW2M, Araip.KN7RF, Araip.KN8I1, Araip.KNK1T, Araip.KNL8J, Araip.KP1E0, Araip.KR9JU, Araip.KS1GL, Araip.KS3A6, Araip.KTB45, Araip.KTB5G,
Araip.KU5ZM, Araip.KU68L, Araip.KW08V, Araip.KW293, Araip.KW598, Araip.KWZ75, Araip.KXJ7T, Araip.KXX42, Araip.KY3KX, Araip.KY502, Araip.KZ1IC, Araip.KZA1A, Araip.L0EI1, Araip.L0ILA, Araip.L0N9A, Araip.L0YHT, Araip.L1TDI, Araip.L2HMX, Araip.L2NQZ, Araip.L2VNX, Araip.L2Y6E, Araip.L3N7F, Araip.L3PRF, Araip.L41H9, Araip.L434T,
Araip.L45K7, Araip.L4UH5, Araip.L52FQ, Araip.L56JQ, Araip.L5JJM, Araip.L5M22, Araip.L5YIB, Araip.L60DL, Araip.L60YZ, Araip.L6DBS, Araip.L6ZDS, Araip.L74FF, Araip.L7E6C, Araip.L7EJI, Araip.L7U54, Araip.L8C5I, Araip.L8K4F, Araip.L8LRC, Araip.L8U3T, Araip.L8VI9, Araip.L9E6C, Araip.L9Z7W, Araip.LA7GW, Araip.LA8CL, Araip.LB4AY,
Araip.LBX9K, Araip.LCV1N, Araip.LD5UC, Araip.LD7VD, Araip.LE14M, Araip.LE1AX, Araip.LEG4Y, Araip.LEP4V, Araip.LH3UX, Araip.LH9ET, Araip.LIR2P, Araip.LIT8I, Araip.LIY3A, Araip.LJ2I0, Araip.LK7AJ, Araip.LL42G, Araip.LL96K, Araip.LLH9E, Araip.LLK88, Araip.LLX1Z, Araip.LMH28, Araip.LMJ3R, Araip.LMP9N, Araip.LN992, Araip.LPX0J,
Araip.LQ0XU, Araip.LQ3KM, Araip.LQP1R, Araip.LQQ2K, Araip.LRV99, Araip.LU3FH, Araip.LU5YJ, Araip.LU736, Araip.LU9AQ, Araip.LUC9A, Araip.LV2K7, Araip.LV4HE, Araip.LVU6W, Araip.LW4LX, Araip.LX528, Araip.LXV0U, Araip.LZ0B0, Araip.LZ3BL, Araip.LZ7TV, Araip.M017J, Araip.M03ER, Araip.M0HKY, Araip.M0ZGA, Araip.M119C, Araip.M1C18,
Araip.M1ETM, Araip.M1PPS, Araip.M1RTA, Araip.M20GZ, Araip.M2GYW, Araip.M35KP, Araip.M3PV7, Araip.M42QY, Araip.M44AZ, Araip.M4B3A, Araip.M5ZXN, Araip.M6AB3, Araip.M6JHF, Araip.M6LNR, Araip.M6WYG, Araip.M7YXX, Araip.M7ZAE, Araip.M8LY4, Araip.M8N4Z, Araip.M8PCI, Araip.M9138, Araip.M9BU1, Araip.M9WMF, Araip.M9WTC, Araip.MAC4S,
Araip.MB3M2, Araip.MC3BU, Araip.MC8FW, Araip.MD5X3, Araip.MEP0B, Araip.MF2TI, Araip.MFA1G, Araip.MFD2S, Araip.MFJ49, Araip.MH0EC, Araip.MH3Z9, Araip.MH915, Araip.MI9T9, Araip.MIK3D, Araip.MJ04K, Araip.MJE67, Araip.MKR00, Araip.ML2E6, Araip.MLX7R, Araip.MM2LY, Araip.MQ4DH, Araip.MQB3K, Araip.MR0ZQ, Araip.MT4QW, Araip.MU0K1,
Araip.MUA1X, Araip.MW082, Araip.MWF2H, Araip.MX0WZ, Araip.MX3LF, Araip.MXY7L, Araip.MY0HQ, Araip.MZZ92, Araip.N03NA, Araip.N09DG, Araip.N0DQ0, Araip.N0NQI, Araip.N12FG, Araip.N12GY, Araip.N134Z, Araip.N1ACS, Araip.N1E3G, Araip.N1RTY, Araip.N29PU, Araip.N30SG, Araip.N32Q2, Araip.N3NWL, Araip.N3T6S, Araip.N44JY, Araip.N485E,
Araip.N4CW3, Araip.N4FB8, Araip.N4R7Y, Araip.N5DPA, Araip.N5HRY, Araip.N63I9, Araip.N6NUP, Araip.N76B5, Araip.N76GL, Araip.N7IGZ, Araip.N7QBX, Araip.N80VQ, Araip.N8DDP, Araip.N8DM3, Araip.N8JFJ, Araip.N8JRR, Araip.N8NYX, Araip.N92ZX, Araip.N9DPA, Araip.N9WCD, Araip.NB8WR, Araip.NBE95, Araip.NBN2T, Araip.NBN9D, Araip.NF0H7,
Araip.NF8C1, Araip.NFF6I, Araip.NG8TV, Araip.NH0MF, Araip.NHN1D, Araip.NI28Z, Araip.NI6W7, Araip.NJ6PD, Araip.NKQ1H, Araip.NKS1T, Araip.NL6AM, Araip.NL7X0, Araip.NLB69, Araip.NLK27, Araip.NM140, Araip.NMZ2N, Araip.NN7I9, Araip.NNT6D, Araip.NP9TU, Araip.NPX3V, Araip.NQP0X, Araip.NQT6T, Araip.NR18F, Araip.NRD8Y, Araip.NS1DG,
Araip.NTQ7I, Araip.NU0JV, Araip.NU6A6, Araip.NV80N, Araip.NW162, Araip.NW94S, Araip.NXX37, Araip.NY3ZR, Araip.NYT7M, Araip.NZ8KT, Araip.P0Q1G, Araip.P0SZ5, Araip.P158U, Araip.P1LVK, Araip.P1RNS, Araip.P207F, Araip.P2E0F, Araip.P2G6L, Araip.P307S, Araip.P3SU7, Araip.P3X4Z, Araip.P43E5, Araip.P4JZF, Araip.P55FI, Araip.P5MFH,
Araip.P5T6H, Araip.P6025, Araip.P64B2, Araip.P6F12, Araip.P6R9J, Araip.P70G5, Araip.P7GLW, Araip.P7KNJ, Araip.P802P, Araip.P81AY, Araip.P89J0, Araip.P8ABP, Araip.P8HKW, Araip.P8IGR, Araip.P8RUH, Araip.P94LC, Araip.P9D0A, Araip.P9GRX, Araip.P9NQ7, Araip.P9S8U, Araip.P9U66, Araip.P9WCH, Araip.PA315, Araip.PA54D, Araip.PAJ8C,
Araip.PAL72, Araip.PBT63, Araip.PBV3R, Araip.PC00G, Araip.PC4TT, Araip.PC6TH, Araip.PCQ8X, Araip.PDS2Q, Araip.PE3Y1, Araip.PF1C2, Araip.PF6UI, Araip.PFC6Q, Araip.PFT0K, Araip.PG8JS, Araip.PH2FC, Araip.PH39G, Araip.PI3IW, Araip.PJ2AX, Araip.PJ7IF, Araip.PJ8VB, Araip.PK5EC, Araip.PK5ZU, Araip.PK7JX, Araip.PK96U, Araip.PKI4P,
Araip.PL3R0, Araip.PL9PT, Araip.PM669, Araip.PMI93, Araip.PN4UF, Araip.PP2EC, Araip.PQ6W2, Araip.PQG1Q, Araip.PR22F, Araip.PS70U, Araip.PT3HW, Araip.PT4G7, Araip.PTN9R, Araip.PTQ1W, Araip.PU3AY, Araip.PU762, Araip.PUF78, Araip.PUY3U, Araip.PV815, Araip.PW6DF, Araip.PX98L, Araip.PYL12, Araip.PZ6AQ, Araip.PZ9H4, Araip.PZ9K3,
Araip.PZD78, Araip.Q09TN, Araip.Q0NBV, Araip.Q0NRR, Araip.Q0TI9, Araip.Q1BR2, Araip.Q1GLT, Araip.Q1SKS, Araip.Q2KHW, Araip.Q2L17, Araip.Q2MYI, Araip.Q2TP3, Araip.Q36FM, Araip.Q45TT, Araip.Q46NQ, Araip.Q4B2P, Araip.Q5LTK, Araip.Q5MPS, Araip.Q5VU7, Araip.Q5YN4, Araip.Q65SS, Araip.Q66LB, Araip.Q6AIB, Araip.Q6NUV, Araip.Q749D,
Araip.Q7CA9, Araip.Q7F6I, Araip.Q7JFC, Araip.Q8342, Araip.Q85BX, Araip.Q865J, Araip.Q8TEG, Araip.Q9N4T, Araip.Q9TFB, Araip.Q9XSC, Araip.QB0G5, Araip.QB2MH, Araip.QC2DE, Araip.QC3Z6, Araip.QCA7D, Araip.QCZ6E, Araip.QG9WY, Araip.QGK0J, Araip.QGU80, Araip.QGV2W, Araip.QH04E, Araip.QJ6DW, Araip.QK026, Araip.QK1BG, Araip.QK7TW,
Araip.QKB7K, Araip.QL4LD, Araip.QLQ9F, Araip.QN614, Araip.QND3Z, Araip.QP097, Araip.QP2V9, Araip.QP3B7, Araip.QP89C, Araip.QPF12, Araip.QQ9AR, Araip.QR7NH, Araip.QRI3R, Araip.QRK37, Araip.QS0ER, Araip.QSV9J, Araip.QSW9C, Araip.QT62B, Araip.QT8AM, Araip.QU8Y1, Araip.QUP58, Araip.QV23I, Araip.QV985, Araip.QWX6D, Araip.QX0YF,
Araip.QX9IV, Araip.QXI8C, Araip.QZC4K, Araip.R03HJ, Araip.R05C2, Araip.R0RBL, Araip.R14DN, Araip.R1CCC, Araip.R1CPL, Araip.R1FST, Araip.R1G22, Araip.R1GNQ, Araip.R2KUU, Araip.R2MVZ, Araip.R2RLL, Araip.R2S8V, Araip.R31JN, Araip.R32EF, Araip.R36GL, Araip.R38XP, Araip.R3DAE, Araip.R3WT8, Araip.R461U, Araip.R4DLF, Araip.R4IQJ,
Araip.R56PS, Araip.R5BDX, Araip.R5PMN, Araip.R5RAG, Araip.R67NZ, Araip.R6I9S, Araip.R6LLN, Araip.R6VAL, Araip.R76QV, Araip.R76XX, Araip.R7X63, Araip.R83UM, Araip.R8M5X, Araip.R8SCL, Araip.RA7T5, Araip.RAU96, Araip.RB4E5, Araip.RB9V0, Araip.RBS2M, Araip.RCN2M, Araip.RD2PA, Araip.RDB35, Araip.RE11A, Araip.REG40, Araip.RET87,
Araip.REW9E, Araip.RGB10, Araip.RH22Z, Araip.RH70W, Araip.RI301, Araip.RI8J7, Araip.RID67, Araip.RIW5V, Araip.RJ7P6, Araip.RK49J, Araip.RKT5U, Araip.RL5KC, Araip.RLG0C, Araip.RM5G5, Araip.RMX8U, Araip.RN0NL, Araip.RN5CX, Araip.RNY3D, Araip.RPL3I, Araip.RPX2K, Araip.RQ1J5, Araip.RQD7U, Araip.RRH84, Araip.RTJ8L, Araip.RTL4T,
Araip.RV1BG, Araip.RV6K5, Araip.RW4VT, Araip.RXZ9L, Araip.RYF1B, Araip.RYG5D, Araip.RZ4YD, Araip.RZX4D, Araip.S0BM3, Araip.S1NUT, Araip.S1TXU, Araip.S1Y13, Araip.S2DR4, Araip.S2EF1, Araip.S2IAM, Araip.S339P, Araip.S3PYH, Araip.S41IY, Araip.S44X0, Araip.S48DA, Araip.S49NH, Araip.S4TMD, Araip.S4VWA, Araip.S5590, Araip.S5ADV,
Araip.S5AXP, Araip.S5C1H, Araip.S5HFC, Araip.S5IN3, Araip.S5V38, Araip.S5VKB, Araip.S6574, Araip.S6BCW, Araip.S6KU3, Araip.S6QYA, Araip.S8ZYE, Araip.S9NC2, Araip.SA473, Araip.SA4AT, Araip.SA4MT, Araip.SAQ02, Araip.SAW4M, Araip.SAW52, Araip.SB24A, Araip.SB6R7, Araip.SBV0J, Araip.SD3KX, Araip.SDE8S, Araip.SDR89, Araip.SE5K6,
Araip.SE9DS, Araip.SEH8F, Araip.SFD3C, Araip.SFY2M, Araip.SG034, Araip.SG1MJ, Araip.SG3MB, Araip.SGA37, Araip.SH7W2, Araip.SHC5W, Araip.SID2L, Araip.SJ5ZW, Araip.SJM4A, Araip.SK1WX, Araip.SK44C, Araip.SKP9Y, Araip.SLK3A, Araip.SLU04, Araip.SMQ66, Araip.SMW5E, Araip.SN134, Araip.SP0SM, Araip.SPI6Z, Araip.SPY3R, Araip.SQ3RJ,
Araip.SR8J1, Araip.SR92D, Araip.SRC7R, Araip.SS4HT, Araip.SS61C, Araip.SS7EV, Araip.SS86R, Araip.SSD92, Araip.SU2LE, Araip.SW6LB, Araip.SWG9K, Araip.SWP6B, Araip.SX9F2, Araip.SXN7B, Araip.SYM3I, Araip.SZ9NZ, Araip.SZI4S, Araip.T0SF0, Araip.T1YIW, Araip.T2HWD, Araip.T2M3M, Araip.T34LE, Araip.T3E1N, Araip.T3MTJ, Araip.T45KV,
Araip.T4DB2, Araip.T4IG6, Araip.T4T28, Araip.T52LA, Araip.T54HB, Araip.T5IRH, Araip.T5XL3, Araip.T68FX, Araip.T6UB6, Araip.T7GKY, Araip.T7JWJ, Araip.T7KQ2, Araip.T86LC, Araip.T8Q01, Araip.T8VVL, Araip.T93YB, Araip.T99DR, Araip.T9AGH, Araip.T9CX9, Araip.T9IV7, Araip.TA3J3, Araip.TA3R1, Araip.TA8EI, Araip.TAJ62, Araip.TB731,
Araip.TB7YD, Araip.TBJ09, Araip.TC5IH, Araip.TC9TY, Araip.TC9XH, Araip.TCH5I, Araip.TCS1E, Araip.TD549, Araip.TD5CB, Araip.TE15V, Araip.TE4QF, Araip.TE5X8, Araip.TEG6F, Araip.TF2XM, Araip.TF6DK, Araip.TF9F8, Araip.TG21P, Araip.TGG9Q, Araip.TGH67, Araip.TGL12, Araip.TGZ8I, Araip.TH7G0, Araip.TH8PD, Araip.TH9MV, Araip.TI2C9,
Araip.TIN6U, Araip.TJ67W, Araip.TK84U, Araip.TK8K9, Araip.TK9L2, Araip.TL0AY, Araip.TL612, Araip.TLI13, Araip.TLY7C, Araip.TM3LP, Araip.TM7W8, Araip.TM9KD, Araip.TMH2V, Araip.TP2V4, Araip.TP8E7, Araip.TPU95, Araip.TQ39C, Araip.TQ871, Araip.TR5AB, Araip.TR5VC, Araip.TRI8J, Araip.TSK3A, Araip.TT0DL, Araip.TTF3S, Araip.TTH10,
Araip.TTR3L, Araip.TTW3S, Araip.TUN73, Araip.TUQ2Y, Araip.TVA39, Araip.TVQ0H, Araip.TWJ7B, Araip.TWV7F, Araip.TY9NB, Araip.TZ8YL, Araip.U0213, Araip.U0QE9, Araip.U162Z, Araip.U19EC, Araip.U20S9, Araip.U23SP, Araip.U28CK, Araip.U29QV, Araip.U2A53, Araip.U3JRJ, Araip.U3N1B, Araip.U3N24, Araip.U3V4C, Araip.U473Y, Araip.U490I,
Araip.U4VFI, Araip.U5ESS, Araip.U5NH7, Araip.U61TZ, Araip.U647S, Araip.U6BIK, Araip.U6C0X, Araip.U6GN8, Araip.U70G7, Araip.U752E, Araip.U78ME, Araip.U7DKE, Araip.U7HDR, Araip.U7W0W, Araip.U82F4, Araip.U8CGF, Araip.U8TZA, Araip.U8UTV, Araip.U91ZC, Araip.U92U4, Araip.U999B, Araip.U9JI2, Araip.U9N1U, Araip.U9QE5, Araip.UA5AR,
Araip.UAL3D, Araip.UAN9V, Araip.UAV2U, Araip.UBF68, Araip.UBH9A, Araip.UBT26, Araip.UD7RQ, Araip.UDM2L, Araip.UE0EF, Araip.UEU20, Araip.UG5I7, Araip.UGC3H, Araip.UH2Q6, Araip.UHM0G, Araip.UI2R0, Araip.UIK9P, Araip.UIR82, Araip.UJ4AR, Araip.UJ6BH, Araip.UKG53, Araip.UL9IL, Araip.ULA1J, Araip.ULX71, Araip.UM9N5, Araip.UMR2E,
Araip.UN5UI, Araip.UNW8E, Araip.UQ88P, Araip.UR19M, Araip.UR767, Araip.UR8PC, Araip.URF4R, Araip.URF67, Araip.US1T3, Araip.US434, Araip.UT0C7, Araip.UT2V4, Araip.UT61U, Araip.UTZ6Y, Araip.UU7KH, Araip.UVL6T, Araip.UW45Z, Araip.UW7I0, Araip.UWH2N, Araip.UY9SG, Araip.UYY1P, Araip.UZ2QA, Araip.V0EL6, Araip.V0Q01, Araip.V14VA,
Araip.V1J03, Araip.V1Z34, Araip.V2E5M, Araip.V2HMA, Araip.V2YLR, Araip.V2Z33, Araip.V32G4, Araip.V37LB, Araip.V3FK8, Araip.V59P2, Araip.V5GDF, Araip.V5VZB, Araip.V65E2, Araip.V6D6S, Araip.V6F4R, Araip.V6GJM, Araip.V6LFF, Araip.V6XPZ, Araip.V706D, Araip.V73AP, Araip.V7DCN, Araip.V7MKS, Araip.V7MR1, Araip.V7PDT, Araip.V8608,
Araip.V8CFH, Araip.V8EYX, Araip.V8K8B, Araip.V8MFZ, Araip.V8RDG, Araip.V8TEX, Araip.V8WFA, Araip.V8XV6, Araip.V8XXW, Araip.V8YPW, Araip.V93CG, Araip.V9GNF, Araip.V9KXJ, Araip.V9RCS, Araip.V9TZS, Araip.VA01H, Araip.VAQ9Z, Araip.VB2WC, Araip.VBD5R, Araip.VC1PN, Araip.VC8PH, Araip.VE4L8, Araip.VE6EG, Araip.VF28S, Araip.VFX46,
Araip.VG3DT, Araip.VGI1V, Araip.VH64W, Araip.VIE9M, Araip.VJ4I5, Araip.VJP4M, Araip.VK98Q, Araip.VL1X7, Araip.VM97J, Araip.VMB4S, Araip.VN0JI, Araip.VN7T4, Araip.VPK3J, Araip.VQ2YX, Araip.VRD7N, Araip.VRI1Z, Araip.VS3LK, Araip.VSM0J, Araip.VSM48, Araip.VT36N, Araip.VT49U, Araip.VTE32, Araip.VTG8B, Araip.VU1G7, Araip.VU25P,
Araip.VU7DU, Araip.VV1RA, Araip.VVB3A, Araip.VVN2J, Araip.VWL5T, Araip.VWN4D, Araip.VWW6N, Araip.VWZ2K, Araip.VX3RH, Araip.VY42Y, Araip.VY8TX, Araip.VZ20N, Araip.VZW28, Araip.VZZ1E, Araip.W08BU, Araip.W08D5, Araip.W08DN, Araip.W0S2T, Araip.W0T1C, Araip.W1ASW, Araip.W1CYM, Araip.W26IF, Araip.W2FAF, Araip.W38WZ, Araip.W3EAY,
Araip.W3M81, Araip.W3QGE, Araip.W40T4, Araip.W4FSU, Araip.W50YA, Araip.W59ZN, Araip.W6AR2, Araip.W6ZNL, Araip.W7PK1, Araip.W7WNB, Araip.W8403, Araip.W8N64, Araip.W8UBX, Araip.W8VS3, Araip.W92QP, Araip.W9HXX, Araip.W9UVZ, Araip.W9X92, Araip.WAL04, Araip.WAT4X, Araip.WB0AG, Araip.WB197, Araip.WB71X, Araip.WBC05, Araip.WC3T3,
Araip.WC4AJ, Araip.WEQ9Q, Araip.WF4P7, Araip.WF833, Araip.WF8NV, Araip.WG5D6, Araip.WGY3Q, Araip.WH3YP, Araip.WHL2U, Araip.WI8FY, Araip.WIR2G, Araip.WJ6IJ, Araip.WK30G, Araip.WKQ5G, Araip.WLV74, Araip.WM59G, Araip.WNQ27, Araip.WNU1M, Araip.WP1GX, Araip.WP8L7, Araip.WPE9X, Araip.WQ37R, Araip.WQ86F, Araip.WQE9Q, Araip.WS06W,
Araip.WT5FY, Araip.WTN01, Araip.WU3YG, Araip.WV0MI, Araip.WV1W9, Araip.WV5H0, Araip.WVF03, Araip.WW0EW, Araip.WW4VY, Araip.WWE9M, Araip.WX47X, Araip.WXR0M, Araip.WY5JN, Araip.WYT35, Araip.WYU3G, Araip.WYZ4J, Araip.WZ813, Araip.X0A7H, Araip.X0CYU, Araip.X0VHR, Araip.X25AT, Araip.X2FBT, Araip.X2VEU, Araip.X2W73, Araip.X3B4L,
Araip.X3N2R, Araip.X3SFR, Araip.X4M23, Araip.X4U9P, Araip.X58QR, Araip.X5J07, Araip.X60H2, Araip.X6EZ4, Araip.X70XP, Araip.X76KR, Araip.X7MB0, Araip.X8AWP, Araip.X8H0L, Araip.X8TW3, Araip.X96VU, Araip.X9A6M, Araip.X9M41, Araip.X9SLF, Araip.XA407, Araip.XB9J9, Araip.XC3NN, Araip.XC6R9, Araip.XD91V, Araip.XDC8U, Araip.XDV2I,
Araip.XEA6C, Araip.XF7ED, Araip.XF8RP, Araip.XG1IC, Araip.XGY21, Araip.XH5BY, Araip.XHB2P, Araip.XI6KH, Araip.XI9UR, Araip.XJ3H8, Araip.XK3E2, Araip.XK6YL, Araip.XKV67, Araip.XLI18, Araip.XM188, Araip.XM2RN, Araip.XN1E0, Araip.XN55W, Araip.XN7XG, Araip.XNP0M, Araip.XPE0S, Araip.XPF1E, Araip.XQ139, Araip.XQM2B, Araip.XR1MP,
Araip.XR239, Araip.XR2X9, Araip.XRK82, Araip.XS1F4, Araip.XS5BB, Araip.XT573, Araip.XUD7A, Araip.XV5EU, Araip.XVI7X, Araip.XWN3F, Araip.XWP9M, Araip.XXE3X, Araip.XY1F2, Araip.XY5R4, Araip.XY97A, Araip.XZ72K, Araip.XZG3N, Araip.Y0GXG, Araip.Y12VP, Araip.Y15ZR, Araip.Y1DMJ, Araip.Y1P53, Araip.Y2JZW, Araip.Y2KG3, Araip.Y2N10,
Araip.Y2RPP, Araip.Y2SWW, Araip.Y2T0L, Araip.Y32T1, Araip.Y359Z, Araip.Y3A7I, Araip.Y3DX3, Araip.Y3E93, Araip.Y3LT4, Araip.Y41L7, Araip.Y46N0, Araip.Y49WR, Araip.Y51YY, Araip.Y53ZR, Araip.Y5AAV, Araip.Y5G34, Araip.Y5R95, Araip.Y5VI0, Araip.Y5VT5, Araip.Y66U1, Araip.Y6DDE, Araip.Y6GWP, Araip.Y6P2P, Araip.Y7XSD, Araip.Y7ZMT,
Araip.Y8SEH, Araip.Y8TVB, Araip.Y8UKE, Araip.Y8YUU, Araip.Y9MUN, Araip.YA1SW, Araip.YA3QS, Araip.YA3V2, Araip.YA74Z, Araip.YA8KJ, Araip.YB20N, Araip.YBY9J, Araip.YCY7E, Araip.YD1CM, Araip.YE19N, Araip.YEZ2K, Araip.YF7Q9, Araip.YFE02, Araip.YG26I, Araip.YG3K5, Araip.YG62D, Araip.YG8BB, Araip.YGW6A, Araip.YGX8C, Araip.YH80N,
Araip.YHS9D, Araip.YI047, Araip.YI4D6, Araip.YJY2H, Araip.YK7WR, Araip.YK85W, Araip.YK96B, Araip.YKB0P, Araip.YKK00, Araip.YKN38, Araip.YL02L, Araip.YLS1J, Araip.YME1C, Araip.YN0DS, Araip.YN1IJ, Araip.YN1XP, Araip.YN359, Araip.YNN0D, Araip.YPA63, Araip.YQ03N, Araip.YQP66, Araip.YQW1G, Araip.YQW33, Araip.YR10J, Araip.YS6YV,
Araip.YUL12, Araip.YW53Y, Araip.YX92K, Araip.YXM0P, Araip.YYG3U, Araip.YZ09I, Araip.YZ3J1, Araip.Z00HM, Araip.Z06U0, Araip.Z0JBJ, Araip.Z0K6D, Araip.Z0Z1W, Araip.Z1BSJ, Araip.Z1NZM, Araip.Z1QZM, Araip.Z2J38, Araip.Z2L0A, Araip.Z3978, Araip.Z3AEH, Araip.Z3CXG, Araip.Z3G4D, Araip.Z3RIJ, Araip.Z3V7M, Araip.Z4V5L, Araip.Z58AS,
Araip.Z5UFX, Araip.Z67FD, Araip.Z6E3V, Araip.Z6SP1, Araip.Z7FQ0, Araip.Z7L4M, Araip.Z7RLS, Araip.Z7VIB, Araip.Z7XVL, Araip.Z8C65, Araip.Z8M53, Araip.Z8TBD, Araip.Z9EE9, Araip.ZA2YT, Araip.ZAA0B, Araip.ZB6BY, Araip.ZB86A, Araip.ZB9AM, Araip.ZBC6H, Araip.ZC7KD, Araip.ZDM6B, Araip.ZF8FB, Araip.ZG5HT, Araip.ZGL25, Araip.ZHL0J,
Araip.ZI086, Araip.ZJG8W, Araip.ZJN98, Araip.ZK9JP, Araip.ZKD39, Araip.ZLV6B, Araip.ZLV9Y, Araip.ZLY4Q, Araip.ZMG17, Araip.ZN2ML, Araip.ZQ5XU, Araip.ZQM7R, Araip.ZR190, Araip.ZR1EV, Araip.ZR3MP, Araip.ZR973, Araip.ZS6W1, Araip.ZS9AU, Araip.ZT3DC, Araip.ZTS6P, Araip.ZUH2K, Araip.ZV5JX, Araip.ZW3NP, Araip.ZWR83, Araip.ZZ07E,
Araip.ZZ82L, Araip.ZZ89Q

Regulon: Araip.DLE1Q targets
